Organism: Colletotrichum gloeosporioides. Proteins placed by automatic annotation (unreviewed entries).

Sub-pathway: succinate from succinyl-CoA (ligase route)
Step 1 of 1: succinate--CoA ligase (ADP-forming) (EC 6.2.1.5). Genes: GCG54_00003441 (A0A8H4CB67), GCG54_00012777 (A0A8H4FP73)
  succinate + ATP + CoA = succinyl-CoA + ADP + phosphate [RHEA:17661]

Sub-pathway: fumarate from succinate (eukaryal route)
Step 1 of 1: succinate dehydrogenase (EC 1.3.5.1). Genes: GCG54_00004548 (A0A8H4CGG8), GCG54_00004549 (A0A8H4CGT3)
  a quinone + succinate = fumarate + a quinol [RHEA:40523]

Not placed at a step:
Other members. Genes: GCG54_00011076 (A0A8H4CRN1), GCG54_00011117 (A0A8H4FNT0)

Pathway: tricarboxylic acid cycle (carbohydrate metabolism) in Colletotrichum gloeosporioides.
